EMBL GEMs Nesterenkonia jeotgali CD08 7: Transport, Outer Membrane Porin
Organism: Nesterenkonia jeotgali CD08 7
28 reactions and 1 gene.
The model file names no subsystems; reactions are grouped by the subsystem or pathway that their identifiers have in BiGG, VMH, KEGG or MetaCyc, so a group may be only a fragment of its pathway.

1. 5-Dehydro-D-gluconate transport via diffusion (extracellular to periplasm)
   5-Dehydro-D-gluconate [extracellular space] ⇌ 5-Dehydro-D-gluconate [periplasm]

2. Acetoacetate transport via diffusion (extracellular to periplasm)
   Acetoacetate [extracellular space] ⇌ Acetoacetate [periplasm]

3. Adenine transport via diffusion (extracellular to periplasm)
   Adenine [extracellular space] ⇌ Adenine [periplasm]

4. Allantoin transport via diffusion (extracellular to periplasm)
   Allantoin [extracellular space] ⇌ Allantoin [periplasm]

5. Arsenite transport via diffusion (extracellular to periplasm)
   Arsenite [extracellular space] ⇌ Arsenite [periplasm]

6. Calcium (Ca+2) transport via diffusion (extracellular to periplasm), EC 3.6.3.8
   Calcium [extracellular space] ⇌ Calcium [periplasm]

7. Cadmium (Cd+2) transport via diffusion (extracellular to periplasm)
   Cadmium [extracellular space] ⇌ Cadmium [periplasm]

8. Choline transport via diffusion (extracellular to periplasm)
   Choline [extracellular space] ⇌ Choline [periplasm]

9. Cobalt (Co+2) transport via diffusion (extracellular to periplasm)
   Co2+ [extracellular space] ⇌ Co2+ [periplasm]

10. L-cysteine transport via diffusion (extracellular to periplasm)
   L-Cysteine [extracellular space] ⇌ L-Cysteine [periplasm]

11. D-arabinose transport via diffusion (extracellular to periplasm)
   D Arabinose [extracellular space] ⇌ D Arabinose [periplasm]
   Genes: WP_058887927.1

12. Iron (II) transport via diffusion (extracellular to periplasm)
   Fe2+ [extracellular space] ⇌ Fe2+ [periplasm]

13. Formamide transport via diffusion extracellular to periplasm
   Formamide [extracellular space] ⇌ Formamide [periplasm]

14. D-fructose transport via diffusion (extracellular to periplasm)
   D-Fructose [extracellular space] ⇌ D-Fructose [periplasm]

15. Glycerophoglycerol transport via diffusion (extracellular to periplasm)
   Glycerophosphoglycerol [extracellular space] ⇌ Glycerophosphoglycerol [periplasm]

16. Glucose transport via diffusion (extracellular to periplasm)
   D-Glucose [extracellular space] ⇌ D-Glucose [periplasm]

17. H2O transport via diffusion (extracellular to periplasm)
   H2O [extracellular space] ⇌ H2O [periplasm]
   Genes: none (spontaneous)

18. Hexanoate transport via diffusion (extracellular to periplasm)
   Hexanoate (n-C6:0) [extracellular space] ⇌ Hexanoate (n-C6:0) [periplasm]

19. L-idonate transport via diffusion (extracellular to periplasm)
   L-Idonate [extracellular space] ⇌ L-Idonate [periplasm]

20. Molybdate transport via diffusion (extracellular to periplasm)
   Molybdate [extracellular space] ⇌ Molybdate [periplasm]

21. Ammonia transport via diffusion (extracellular to periplasm)
   Ammonium [extracellular space] ⇌ Ammonium [periplasm]
   Genes: none (spontaneous)

22. Nitrate transport via diffusion (extracellular to periplasm)
   Nitrate [extracellular space] ⇌ Nitrate [periplasm]

23. Propionate transport via diffusion
   Propionate (n-C3:0) [extracellular space] ⇌ Propionate (n-C3:0) [periplasm]

24. Putrescine transport via diffusion (extracellular to periplasm)
   Putrescine [extracellular space] ⇌ Putrescine [periplasm]

25. Ribose transport via diffusion (extracellular to periplasm)
   D-Ribose [extracellular space] ⇌ D-Ribose [periplasm]

26. Shikimate transport via diffusion (extracellular to periplasm)
   Shikimate [extracellular space] ⇌ Shikimate [periplasm]

27. L-threonine transport via diffusion (extracellular to periplasm)
   L-Threonine [extracellular space] ⇌ L-Threonine [periplasm]

28. Uracil transport via diffusion (extracellular to periplasm)
   Uracil [extracellular space] ⇌ Uracil [periplasm]